Pathway: Valine, leucine and isoleucine biosynthesis - Sylvia atricapilla (blackcap)
KEGG pathway sati00290
Organism: Sylvia atricapilla (blackcap) (Eukaryotes > Animals > Birds > Passeriformes)
Derived from the reference map by orthology, which does not show that the pathway is active here.
Only part of this genome's gene assignments is listed here.
Class: Metabolism > Amino acid metabolism

Reactions
* 3-Methyl-2-oxobutanoic acid => L-Valine. L-Valine + 2-Oxoglutarate <=> 3-Methyl-2-oxobutanoic acid + L-Glutamate (R01214, EC 2.6.1.42). Catalysed by branched-chain amino acid aminotransferase: BCAT1 (136361523).
* (S)-3-Methyl-2-oxopentanoic acid => L-Isoleucine. L-Isoleucine + 2-Oxoglutarate <=> (S)-3-Methyl-2-oxopentanoic acid + L-Glutamate (R02199, EC 2.6.1.42). Catalysed by branched-chain amino acid aminotransferase: BCAT1.
* L-Threonine => 2-Oxobutanoate. L-Threonine <=> 2-Oxobutanoate + Ammonia (R00996, EC 4.3.1.19). Catalysed by threonine dehydratase: 136364293; L-serine/L-threonine ammonia-lyase: SDSL (136368872).
* L-Leucine <=> 4-Methyl-2-oxopentanoate. L-Leucine + 2-Oxoglutarate <=> 4-Methyl-2-oxopentanoate + L-Glutamate (R01090, EC 2.6.1.42). Catalysed by branched-chain amino acid aminotransferase: BCAT1.
